# Ascorbate and aldarate metabolism - Campylobacter showae
KEGG pathway csho00053
Organism: Campylobacter showae (Prokaryotes > Bacteria > Campylobacterota > Campylobacter)
Derived from the reference map by orthology, which does not show that the pathway is active here.
Class: Metabolism > Carbohydrate metabolism

## UDP-GlcA/GalA biosynthesis, UDP-Glc => UDP-GlcA => UDP-GalA (module M00999, complete in this genome)
Step 1: UDP-glucose => UDP-glucuronate. UDP-glucose + H2O + 2 NAD+ <=> UDP-glucuronate + 2 NADH + 2 H+ (R00286, EC 1.1.1.22). Catalysed by UDPglucose 6-dehydrogenase: ugd (CSHOW_1526).
Step 2: UDP-glucuronate <=> UDP-D-galacturonate (R01385, EC 5.1.3.6). Catalysed by UDP-glucuronate 4-epimerase: CSHOW_1529.

## Further reactions
- D-Glucuronolactone <=> D-Glucarate. D-Glucuronolactone + NAD+ + 2 H2O <=> D-Glucarate + NADH + H+ (R02957, EC 1.2.1.3). Catalysed by aldehyde dehydrogenase (NAD+): aldB (CSHOW_0173).
- 2,5-Dioxopentanoate <=> 2-Oxoglutarate. 2,5-Dioxopentanoate + NADP+ + H2O <=> 2-Oxoglutarate + NADPH + H+ (R00264, EC 1.2.1.3). Catalysed by aldehyde dehydrogenase (NAD+): aldB.

## Compounds on the reference map, across all species
Pyruvate; 2-Oxoglutarate; UDP-glucose; Ascorbate; GDP-mannose; myo-Inositol; UDP-glucuronate; D-Glucuronate; D-Arabinose; D-Xylulose 5-phosphate; L-Arabinose; D-Galacturonate; 2,5-Dioxopentanoate; L-Arabinonate; D-Tagaturonate; UDP-D-galacturonate; 3-Dehydro-L-gulonate; D-Arabinono-1,4-lactone; 5-Dehydro-4-deoxy-D-glucarate; 2-Dehydro-3-deoxy-L-arabinonate; L-Gulonate; D-Glucarate; D-Arabinonate; D-Galactarate; L-Gulono-1,4-lactone; Monodehydroascorbate; L-Ribulose 5-phosphate; L-Arabinono-1,4-lactone; L-Galactono-1,4-lactone; 2-Hydroxy-3-oxopropanoate; Threonate; L-Galactose; GDP-L-galactose; D-Glucuronolactone; beta-D-Glucuronoside; 3-Dehydro-L-threonate; L-xylo-Hexulonolactone; L-Xylulose 5-phosphate; 2-Dehydro-3-deoxy-D-xylonate; 2-Dehydro-3-deoxy-D-glucarate; 1-Phospho-alpha-D-galacturonate; (4R,5S)-4,5,6-Trihydroxy-2,3-dioxohexanoate; D-Glucuronate 1-phosphate; L-Xylonate; L-Lyxonate; Dehydroascorbate; Dehydro-D-arabinono-1,4-lactone; 3-Dehydro-L-gulonate 6-phosphate; L-Gulose; L-Gulose 1-phosphate; GDP-L-gulose; beta-L-Galactose 1-phosphate; L-Galactonate; L-Ascorbate 6-phosphate; D-Galactaro-1,5-lactone; D-Galactaro-1,4-lactone; L-Galactono-1,5-lactone

## Modules complete in this genome
- UDP-GlcA/GalA biosynthesis, UDP-Glc => UDP-GlcA => UDP-GalA (M00999)

## Related pathways
- Citrate cycle (TCA cycle); Pentose and glucuronate interconversions; Fructose and mannose metabolism; Amino sugar and nucleotide sugar metabolism; Glyoxylate and dicarboxylate metabolism
